Organism: Hydnomerulius pinastri MD-312. Proteins placed by automatic annotation (unreviewed entries).

Sub-pathway: GMP from XMP (L-Gln route)
Step 1 of 1: GMP synthase (glutamine-hydrolyzing) (EC 6.3.5.2). Genes: HYDPIDRAFT_117224 (A0A0C9VRA4)
  XMP + L-glutamine + ATP + H2O = GMP + L-glutamate + AMP + diphosphate + 2 H(+) [RHEA:11680]

Pathway: GMP biosynthesis (purine metabolism) in Hydnomerulius pinastri MD-312.
